Thymidylate biosynthesis in Candidatus Nitronauta litoralis

Genome GCA_015698285.1 (Other_Bacteria); 4 of 7 orthologous groups present.

- Dcd, dCTP deaminase (COG0717; EC 3.5.4.13): G3M70_08775 (QPJ61962.1, 388 aa)
- Dut, dUTP pyrophosphatase (dUTPase) (COG0756; EC 3.6.1.23): G3M70_09665 (QPJ62119.1, 139 aa)
- ThyX, Thymidylate synthase, FAD-dependent (COG1351; EC 2.1.1.148): G3M70_04080 (QPJ61110.1, 553 aa)
- Tmk, Thymidylate kinase (COG0125; EC 2.7.4.9): G3M70_04505 (QPJ61188.1, 207 aa), G3M70_14530 (QPJ63827.1, 205 aa)
Not found in this genome: NrdD (COG1328), Dut2 (COG4508), ThyA (COG0207)
